A KEGG organism pathway
Organism: Ornithinimicrobium ciconiae (Prokaryotes > Bacteria > Actinomycetota > Ornithinimicrobium)
Genes are placed on KEGG's reference pathway by orthology. The organism may not use every step.

[Genes]
* pcrA (FNH13_06010): DNA helicase PcrA [K03657; EC 5.6.2.4]
* FNH13_05725: ATP-dependent helicase [K03657; EC 5.6.2.4]
* FNH13_05740: ATP-dependent DNA helicase UvrD2 [K03657; EC 5.6.2.4]
* FNH13_05370: exodeoxyribonuclease VII large subunit [K03601; EC 3.1.11.6]
* FNH13_05360: exodeoxyribonuclease VII small subunit [K03602; EC 3.1.11.6]
* FNH13_14550: single-stranded DNA-binding protein [K03111]
* FNH13_10590: single-stranded DNA-binding protein [K03111]
* FNH13_01135: single-stranded DNA-binding protein [K03111]
* dnaE (FNH13_08230): DNA polymerase III subunit alpha [K02337; EC 2.7.7.7]
* FNH13_01390: DNA polymerase III subunit beta [K02338; EC 2.7.7.7]
* FNH13_18360: DNA polymerase III subunit gamma and tau [K02343; EC 2.7.7.7]
* holA (FNH13_13395): DNA polymerase III subunit delta [K02340; EC 2.7.7.7]
* FNH13_17485: DNA polymerase III subunit delta' [K02341; EC 2.7.7.7]
* FNH13_08635: DEDD exonuclease domain-containing protein [K02342; EC 2.7.7.7]
* FNH13_04625: hypothetical protein [K02342; EC 2.7.7.7]
* ligA (FNH13_15850): NAD-dependent DNA ligase LigA [K01972; EC 6.5.1.2]

The pathway described above: Mismatch repair - Ornithinimicrobium ciconiae
KEGG pathway orz03430
Class: Genetic Information Processing > Replication and repair
